Pectin degradation in Pyricularia grisea

Class: Glycan metabolism. Proteins placed by automatic annotation (unreviewed entries).

Sub-pathway: 2-dehydro-3-deoxy-D-gluconate from pectin
Step 1 of 5: pectinesterase (EC 3.1.1.11). Genes: PgNI_08705 (A0A6P8AUC1)
  [(1->4)-alpha-D-galacturonosyl methyl ester](n) + n H2O = [(1->4)-alpha-D-galacturonosyl](n) + n methanol + n H(+) [RHEA:22380]

Not placed at a step:
Other members. Genes: PgNI_10218 (A0A6P8AYZ1)
